Pathway: Cyanoamino acid metabolism - Sphingobium sp. TKS
KEGG pathway spht00460
Organism: Sphingobium sp. TKS (Prokaryotes > Bacteria > Alphaproteobacteria > Sphingobium)
Genes are placed on KEGG's reference pathway by orthology. The organism may not use every step.
Class: Metabolism > Metabolism of other amino acids

[Reactions]
- L-Asparagine => L-Aspartate. L-Asparagine + H2O <=> L-Aspartate + Ammonia (R00485, EC 3.5.1.1). Catalysed by L-asparaginase: K426_14980.
- 3-Cyano-L-alanine => gamma-Glutamyl-beta-cyanoalanine. 3-Cyano-L-alanine + L-Glutamate <=> gamma-Glutamyl-beta-cyanoalanine + H2O (R03970, EC 2.3.2.2). Catalysed by gamma-glutamyltranspeptidase / glutathione hydrolase: K426_16185, K426_20205, K426_22804, K426_22814.
- 3-Aminopropiononitrile => gamma-Glutamyl-beta-aminopropiononitrile. 3-Aminopropiononitrile + L-Glutamate <=> gamma-Glutamyl-beta-aminopropiononitrile + H2O (R03971, EC 2.3.2.2). Catalysed by gamma-glutamyltranspeptidase / glutathione hydrolase: K426_16185, K426_20205, K426_22804, K426_22814.
- Dhurrin => (S)-4-Hydroxymandelonitrile. Dhurrin + H2O <=> (S)-4-Hydroxymandelonitrile + beta-D-Glucose (R10035, EC 3.2.1.21). Catalysed by beta-glucosidase: K426_19880.
- Glycine <=> L-Serine. 5,10-Methylenetetrahydrofolate + Glycine + H2O <=> Tetrahydrofolate + L-Serine (R00945, EC 2.1.2.1). Catalysed by glycine hydroxymethyltransferase: glyA (K426_12340).
- Prunasin => Mandelonitrile. Prunasin + H2O <=> Mandelonitrile + D-Glucose (R02558, EC 3.2.1.21). Catalysed by beta-glucosidase: K426_19880.
- Amygdalin => Prunasin. Prunasin + D-Glucose <=> Amygdalin + H2O (R02985, EC 3.2.1.21). Catalysed by beta-glucosidase: K426_19880.
- Lotaustralin => (2R)-2-Hydroxy-2-methylbutanenitrile. Lotaustralin + H2O <=> (2R)-2-Hydroxy-2-methylbutanenitrile + beta-D-Glucose (R10039, EC 3.2.1.21). Catalysed by beta-glucosidase: K426_19880.
- Linamarin => Acetone cyanohydrin. Linamarin + H2O <=> Acetone cyanohydrin + beta-D-Glucose (R10040, EC 3.2.1.21). Catalysed by beta-glucosidase: K426_19880.
